Beta-ketoadipate pathway in Anopheles maculatus

Class: Aromatic compound metabolism. Proteins placed by automatic annotation (unreviewed entries).

Other members. Genes: AMAM006697 (A0A182SH61)
